Organism: Sporomusa termitida. Proteins placed by automatic annotation (unreviewed entries).

Member: thymidylate synthase (FAD) (EC 2.1.1.148). Genes: thyX (SPTER_00260, A0A517DN62)
  dUMP + (6R)-5,10-methylene-5,6,7,8-tetrahydrofolate + NADPH + H(+) = dTMP + (6S)-5,6,7,8-tetrahydrofolate + NADP(+) [RHEA:29043]

Pathway: dTTP biosynthesis (pyrimidine metabolism) in Sporomusa termitida.
